Hopanoid biosynthesis in Brevibacillus centrosporus

Class: Secondary metabolite biosynthesis. Proteins placed by automatic annotation (unreviewed entries).

Other members. Genes: SAMN05518846_104348 (A0A1I3T260)
